# Citrate cycle (TCA cycle) - Photobacterium sp. CCB-ST2H9
KEGG pathway phot00020
Organism: Photobacterium sp. CCB-ST2H9 (Prokaryotes > Bacteria > other Gammaproteobacteria > Photobacterium)
Projected from a reference pathway through KEGG orthologs, so not all of it need apply to this organism.
Only part of this genome's gene assignments is listed here.
Class: Metabolism > Carbohydrate metabolism

Citrate cycle, second carbon oxidation, 2-oxoglutarate => oxaloacetate (module M00011, complete in this genome):
Step 1: 2-Oxoglutarate + Enzyme N6-(lipoyl)lysine => [Dihydrolipoyllysine-residue succinyltransferase] S-succinyldihydrolipoyllysine. 2-Oxoglutarate + Thiamin diphosphate <=> 3-Carboxy-1-hydroxypropyl-ThPP + CO2 (R00621, EC 1.2.4.2). Catalysed by 2-oxoglutarate dehydrogenase E1 component: sucA (L4174_005320). Then: 3-Carboxy-1-hydroxypropyl-ThPP + Enzyme N6-(lipoyl)lysine <=> [Dihydrolipoyllysine-residue succinyltransferase] S-succinyldihydrolipoyllysine + Thiamin diphosphate (R03316, EC 1.2.4.2). Catalysed by 2-oxoglutarate dehydrogenase E1 component: sucA. Alternatively: 2-Oxoglutarate + Enzyme N6-(lipoyl)lysine <=> [Dihydrolipoyllysine-residue succinyltransferase] S-succinyldihydrolipoyllysine + CO2 (R01700, EC 1.2.4.2). Catalysed by 2-oxoglutarate dehydrogenase E1 component: sucA.
Step 2: [Dihydrolipoyllysine-residue succinyltransferase] S-succinyldihydrolipoyllysine <=> Succinyl-CoA + Enzyme N6-(dihydrolipoyl)lysine. Succinyl-CoA + Enzyme N6-(dihydrolipoyl)lysine <=> CoA + [Dihydrolipoyllysine-residue succinyltransferase] S-succinyldihydrolipoyllysine (R02570, EC 2.3.1.61). Catalysed by 2-oxoglutarate dehydrogenase E2 component (dihydrolipoamide succinyltransferase): odhB (L4174_005325).
Step 3: Enzyme N6-(dihydrolipoyl)lysine <=> Enzyme N6-(lipoyl)lysine. Enzyme N6-(dihydrolipoyl)lysine + NAD+ <=> Enzyme N6-(lipoyl)lysine + NADH + H+ (R07618, EC 1.8.1.4). Catalysed by dihydrolipoyl dehydrogenase: lpdA (L4174_002140).
Step 4: Succinyl-CoA <=> Succinate. ATP + Succinate + CoA <=> ADP + Orthophosphate + Succinyl-CoA (R00405, EC 6.2.1.5). Catalysed by succinyl-CoA synthetase alpha subunit: sucD (L4174_005335); succinyl-CoA synthetase beta subunit: sucC (L4174_005330).
Step 5: Succinate <=> Fumarate. Quinone + Succinate <=> Hydroquinone + Fumarate (R02164, EC 1.3.5.1). Catalysed by succinate dehydrogenase flavoprotein subunit: sdhA (L4174_005310); succinate dehydrogenase cytochrome b subunit: sdhC (L4174_005300); succinate dehydrogenase membrane anchor subunit: sdhD (L4174_005305); succinate dehydrogenase flavoprotein subunit: frdA (L4174_014245); succinate dehydrogenase subunit C: frdC (L4174_014255); succinate dehydrogenase subunit D: frdD (L4174_014260).
Step 6: Fumarate <=> (S)-Malate. Reaction R01082.
Step 7: (S)-Malate <=> Oxaloacetate. (S)-Malate + NAD+ <=> Oxaloacetate + NADH + H+ (R00342, EC 1.1.1.37). Catalysed by malate dehydrogenase: mdh (L4174_014365).

Citrate cycle, first carbon oxidation, oxaloacetate => 2-oxoglutarate (module M00010, complete in this genome):
Step 1: Oxaloacetate + Acetyl-CoA <=> Citrate. Citrate + CoA <=> Acetyl-CoA + H2O + Oxaloacetate (R00351, EC 2.3.3.5). Catalysed by 2-methylcitrate synthase: prpC (L4174_023145).
Step 2: Citrate <=> Isocitrate. Citrate <=> cis-Aconitate + H2O (R01325, EC 4.2.1.3). Catalysed by aconitate hydratase 2 / 2-methylisocitrate dehydratase: acnB (L4174_002155); aconitate hydratase A / 2-methylisocitrate dehydratase: acnA (L4174_008070). Then: Isocitrate <=> cis-Aconitate + H2O (R01900, EC 4.2.1.3). Catalysed by aconitate hydratase 2 / 2-methylisocitrate dehydratase: acnB; aconitate hydratase A / 2-methylisocitrate dehydratase: acnA. Alternatively: Citrate <=> Isocitrate (R01324, EC 4.2.1.3). Catalysed by aconitate hydratase 2 / 2-methylisocitrate dehydratase: acnB; aconitate hydratase A / 2-methylisocitrate dehydratase: acnA.
Step 3: Isocitrate => 2-Oxoglutarate. Isocitrate + NADP+ <=> Oxalosuccinate + NADPH + H+ (R01899, EC 1.1.1.42). Catalysed by isocitrate dehydrogenase: icd (L4174_011475). Then: Oxalosuccinate <=> 2-Oxoglutarate + CO2 (R00268, EC 1.1.1.42). Catalysed by isocitrate dehydrogenase: icd. Alternatively: Isocitrate + NADP+ <=> 2-Oxoglutarate + CO2 + NADPH + H+ (R00267, EC 1.1.1.42). Catalysed by isocitrate dehydrogenase: icd.

Further reactions:
* Pyruvate + Thiamin diphosphate => 2-(alpha-Hydroxyethyl)thiamine diphosphate. Pyruvate + Thiamin diphosphate <=> 2-(alpha-Hydroxyethyl)thiamine diphosphate + CO2 (R00014, EC 1.2.4.1). Catalysed by pyruvate dehydrogenase E1 component subunit alpha: pdhA (L4174_007720); pyruvate dehydrogenase E1 component subunit beta: L4174_007715; pyruvate dehydrogenase E1 component: aceE (L4174_002130).
* 2-(alpha-Hydroxyethyl)thiamine diphosphate + Enzyme N6-(lipoyl)lysine <=> [Dihydrolipoyllysine-residue acetyltransferase] S-acetyldihydrolipoyllysine + Thiamin diphosphate (R03270, EC 1.2.4.1). Catalysed by pyruvate dehydrogenase E1 component subunit alpha: pdhA; pyruvate dehydrogenase E1 component subunit beta: L4174_007715; pyruvate dehydrogenase E1 component: aceE.
* Oxaloacetate => Phosphoenolpyruvate. ATP + Oxaloacetate <=> ADP + Phosphoenolpyruvate + CO2 (R00341, EC 4.1.1.49). Catalysed by phosphoenolpyruvate carboxykinase (ATP): pckA (L4174_015845).

Modules complete in this genome:
* Citrate cycle, first carbon oxidation, oxaloacetate => 2-oxoglutarate (M00010)
* Citrate cycle, second carbon oxidation, 2-oxoglutarate => oxaloacetate (M00011)
* Gluconeogenesis, oxaloacetate => fructose-6P (M00003)
* Methylcitrate cycle (M00982)
